One subsystem of EMBL GEMs Pyrinomonas methylaliphatogenes type strain K22, a genome-scale metabolic model of Pyrinomonas methylaliphatogenes type strain K22: 6 reactions and 5 genes.
The model file names no subsystems; reactions are grouped by the subsystem or pathway that their identifiers have in BiGG, VMH, KEGG or MetaCyc, so a group may be only a fragment of its pathway.

1. DCTP deaminase, EC 3.5.4.13
   CTP + H+ + H2O → Ammonium + UTP  (cytosol)
   Genes: WP_041976302.1

2. Pyrimidine-nucleoside phosphorylase (cytosine), EC 2.4.2.2
   Cytosine + Alpha-D-Ribose 1-phosphate → Cytidine + Phosphate  (cytosol)
   Genes: WP_041975844.1

3. ITP:cytidine 5'-phosphotransferase, EC 2.7.1.48
   Cytidine + ITP → CMP + H+ + IDP  (cytosol)
   Genes: WP_041975847.1

4. Pyruvate kinase(5), EC 2.7.1.40
   H+ + IDP + Phosphoenolpyruvate → ITP + Pyruvate  (cytosol)
   Genes: WP_041973014.1

5. Uridine kinase (ITP:Uridine), EC 2.7.1.48
   ITP + Uridine → H+ + IDP + UMP  (cytosol)
   Genes: WP_041975847.1

6. Thymidylate synthase (FAD dependent), EC 2.1.1.148
   DUMP + H+ + 5,10-Methylenetetrahydrofolate + NADPH → DTMP + NADP+ + 5,6,7,8-Tetrahydrofolate  (cytosol)
   Genes: WP_083437849.1

Subsystem: Pyrimidine metabolism